AGORA2 Cupriavidus metallidurans CH34: Glycerophospholipid metabolism (part 2 of 2)
Organism: Cupriavidus metallidurans CH34
189 reactions and 28 genes.

reaction | equation | compartment | EC | gene rule | PMID
anteisoheptadecanoyl-CDPdiacylglycerol-serine O-phosphatidyltransferase | CDP-1,2-dianteisoheptadecanoylglycerol (14-methyl-hexadecanoyl, anteiso-C17) + L-serine -> CMP + H+ + Phosphatidylserine (14-methyl-hexadecanoyl, anteiso-C17) | cytosol | 2.7.8.8 | RMET_RS24940 or RMET_RS04610 | -
anteisoheptadecanoyl-phosphatidylserine decarboxylase | H+ + Phosphatidylserine (14-methyl-hexadecanoyl, anteiso-C17) -> CO2 + Phosphatidylethanolamine (14-methyl-hexadecanoyl, anteiso-C17) | cytosol | 4.1.1.65 | RMET_RS04605 or RMET_RS21285 | -
isotetradecanoyl-glycerol-3-phosphate O-acyltransferase | Glycerol 3-phosphate + H+ + fa1coa,Iso-C14:0 CoA Isotetradecanoyl-CoA -> 1-isotetradecanoyl-sn-glycerol 3-phosphate (12-methyl-tridecanoyl, iso-C14) + CoA | cytosol | 2.3.1.15 | RMET_RS02615 and RMET_RS12195 | -
isotetradecanoyl-1-acylglycerol-3-phosphate O-acyltransferase | 1-isotetradecanoyl-sn-glycerol 3-phosphate (12-methyl-tridecanoyl, iso-C14) + fa1coa,Iso-C14:0 CoA Isotetradecanoyl-CoA -> CoA + H+ + 1,2-diisotetradecanoyl-sn-glycerol 3-phosphate (12-methyl-tridecanoyl, iso-C14) | cytosol | 2.3.1.51 | RMET_RS13740 | -
isotetradecanoyl-phosphatidate cytidylyltransferase | CTP + H+ + 1,2-diisotetradecanoyl-sn-glycerol 3-phosphate (12-methyl-tridecanoyl, iso-C14) -> CDP-1,2-diisotetradecanoylglycerol (12-methyl-tridecanoyl, iso-C14) + Diphosphate | cytosol | 2.7.7.41 | RMET_RS07255 | -
isotetradecanoyl-CDPdiacylglycerolsn-glycerol-3-phosphate 3-phosphatidyltransferase | CDP-1,2-diisotetradecanoylglycerol (12-methyl-tridecanoyl, iso-C14) + Glycerol 3-phosphate -> CMP + H+ + Phosphatidylglycerophosphate (12-methyltridecanoyl, iso-C14) | cytosol | 2.7.8.5 | RMET_RS12085 or RMET_RS09030 | -
isotetradecanoyl-Phosphatidylglycerophosphate phosphohydrolase | H2O + Phosphatidylglycerophosphate (12-methyltridecanoyl, iso-C14) -> Phosphatidylglycerol (12-methyltridecanoyl, iso-C14) + phosphate | cytosol | 3.1.3.27 | RMET_RS15275 | -
isotetradecanoyl-CDPdiacylglycerol-serine O-phosphatidyltransferase | CDP-1,2-diisotetradecanoylglycerol (12-methyl-tridecanoyl, iso-C14) + L-serine -> CMP + H+ + Phosphatidylserine (12-methyl-tridecanoyl, iso-C14) | cytosol | 2.7.8.8 | RMET_RS04610 or RMET_RS24940 | -
isotetradecanoyl-phosphatidylserine decarboxylase | H+ + Phosphatidylserine (12-methyl-tridecanoyl, iso-C14) -> CO2 + Phosphatidylethanolamine (12-methyl-tridecanoyl, iso-C14) | cytosol | 4.1.1.65 | RMET_RS21285 or RMET_RS04605 | -
isopentadecanoyl-glycerol-3-phosphate O-acyltransferase | Glycerol 3-phosphate + H+ + fa3coa,Iso-C15:0 CoA Isopentadecanoyl-CoA -> 1-isopentadecanoyl-sn-glycerol 3-phosphate (13-methyl-tetradecanoyl, iso-C15) + CoA | cytosol | 2.3.1.15 | RMET_RS02615 and RMET_RS12195 | -
isopentadecanoyl-1-acylglycerol-3-phosphate O-acyltransferase | 1-isopentadecanoyl-sn-glycerol 3-phosphate (13-methyl-tetradecanoyl, iso-C15) + fa3coa,Iso-C15:0 CoA Isopentadecanoyl-CoA -> CoA + H+ + 1,2-diisopentadecanoyl-sn-glycerol 3-phosphate (13-methyl-tetradecanoyl, iso-C15) | cytosol | 2.3.1.51 | RMET_RS13740 | -
isopentadecanoyl-phosphatidate cytidylyltransferase | CTP + H+ + 1,2-diisopentadecanoyl-sn-glycerol 3-phosphate (13-methyl-tetradecanoyl, iso-C15) -> CDP-1,2-diisopentadecanoylglycerol (13-methyl-tetradecanoyl, iso-C15) + Diphosphate | cytosol | 2.7.7.41 | RMET_RS07255 | -
isopentadecanoyl-CDPdiacylglycerolsn-glycerol-3-phosphate 3-phosphatidyltransferase | CDP-1,2-diisopentadecanoylglycerol (13-methyl-tetradecanoyl, iso-C15) + Glycerol 3-phosphate -> CMP + H+ + Phosphatidylglycerophosphate (13-methyltetradecanoyl, iso-C15) | cytosol | 2.7.8.5 | RMET_RS09030 or RMET_RS12085 | -
isopentadecanoyl-Phosphatidylglycerophosphate phosphohydrolase | H2O + Phosphatidylglycerophosphate (13-methyltetradecanoyl, iso-C15) -> Phosphatidylglycerol (13-methyltetradecanoyl, iso-C15) + phosphate | cytosol | 3.1.3.27 | RMET_RS15275 | -
isopentadecanoyl-CDPdiacylglycerol-serine O-phosphatidyltransferase | CDP-1,2-diisopentadecanoylglycerol (13-methyl-tetradecanoyl, iso-C15) + L-serine -> CMP + H+ + Phosphatidylserine (13-methyl-tetradecanoyl, iso-C15) | cytosol | 2.7.8.8 | RMET_RS24940 or RMET_RS04610 | -
isopentadecanoyl-phosphatidylserine decarboxylase | H+ + Phosphatidylserine (13-methyl-tetradecanoyl, iso-C15) -> CO2 + Phosphatidylethanolamine (13-methyl-tetradecanoyl, iso-C15) | cytosol | 4.1.1.65 | RMET_RS04605 or RMET_RS21285 | -
isohexadecanoyl-glycerol-3-phosphate O-acyltransferase | Glycerol 3-phosphate + H+ + fa6coa,Iso-C16:0 CoA Isohexadecanoyl-CoA -> 1-isohexadecanoyl-sn-glycerol 3-phosphate (14-methyl-pentadecanoyl, iso-C16) + CoA | cytosol | 2.3.1.15 | RMET_RS02615 and RMET_RS12195 | -
isohexadecanoyl-1-acylglycerol-3-phosphate O-acyltransferase | 1-isohexadecanoyl-sn-glycerol 3-phosphate (14-methyl-pentadecanoyl, iso-C16) + fa6coa,Iso-C16:0 CoA Isohexadecanoyl-CoA -> CoA + H+ + 1,2-diisohexadecanoyl-sn-glycerol 3-phosphate (14-methyl-pentadecanoyl, iso-C16) | cytosol | 2.3.1.51 | RMET_RS13740 | -
isohexadecanoyl-phosphatidate cytidylyltransferase | CTP + H+ + 1,2-diisohexadecanoyl-sn-glycerol 3-phosphate (14-methyl-pentadecanoyl, iso-C16) -> CDP-1,2-diisohexadecanoylglycerol (14-methyl-pentadecanoyl, iso-C16) + Diphosphate | cytosol | 2.7.7.41 | RMET_RS07255 | -
isohexadecanoyl-CDPdiacylglycerolsn-glycerol-3-phosphate 3-phosphatidyltransferase | CDP-1,2-diisohexadecanoylglycerol (14-methyl-pentadecanoyl, iso-C16) + Glycerol 3-phosphate -> CMP + H+ + Phosphatidylglycerophosphate (14-methylpentadecanoyl, iso-C16) | cytosol | 2.7.8.5 | RMET_RS09030 or RMET_RS12085 | -
isohexadecanoyl-Phosphatidylglycerophosphate phosphohydrolase | H2O + Phosphatidylglycerophosphate (14-methylpentadecanoyl, iso-C16) -> Phosphatidylglycerol (14-methylpentadecanoyl, iso-C16) + phosphate | cytosol | 3.1.3.27 | RMET_RS15275 | -
isohexadecanoyl-CDPdiacylglycerol-serine O-phosphatidyltransferase | CDP-1,2-diisohexadecanoylglycerol (14-methyl-pentadecanoyl, iso-C16) + L-serine -> CMP + H+ + Phosphatidylserine (14-methyl-pentadecanoyl, iso-C16) | cytosol | 2.7.8.8 | RMET_RS04610 or RMET_RS24940 | -
isohexadecanoyl-phosphatidylserine decarboxylase | H+ + Phosphatidylserine (14-methyl-pentadecanoyl, iso-C16) -> CO2 + Phosphatidylethanolamine (14-methyl-pentadecanoyl, iso-C16) | cytosol | 4.1.1.65 | RMET_RS21285 or RMET_RS04605 | -
isoheptadecanoyl-glycerol-3-phosphate O-acyltransferase | Glycerol 3-phosphate + fa11coa, Iso-C17:0 CoA Isoheptadecanoyl-CoA -> 1-isoheptadecanoyl-sn-glycerol 3-phosphate (15-methyl-hexadecanoyl, iso-C17) + CoA | cytosol | 2.3.1.15 | RMET_RS02615 and RMET_RS12195 | -
isoheptadecanoyl-1-acylglycerol-3-phosphate O-acyltransferase | 1-isoheptadecanoyl-sn-glycerol 3-phosphate (15-methyl-hexadecanoyl, iso-C17) + fa11coa, Iso-C17:0 CoA Isoheptadecanoyl-CoA -> CoA + 1,2-diisoheptadecanoyl-sn-glycerol 3-phosphate (15-methyl-hexadecanoyl, iso-C17) | cytosol | 2.3.1.51 | RMET_RS13740 | -
isoheptadecanoyl-phosphatidate cytidylyltransferase | CTP + H+ + 1,2-diisoheptadecanoyl-sn-glycerol 3-phosphate (15-methyl-hexadecanoyl, iso-C17) -> CDP-1,2-diisoheptadecanoylglycerol (15-methyl-hexadecanoyl, iso-C17) + Diphosphate | cytosol | 2.7.7.41 | RMET_RS07255 | -
isoheptadecanoyl-CDPdiacylglycerolsn-glycerol-3-phosphate 3-phosphatidyltransferase | CDP-1,2-diisoheptadecanoylglycerol (15-methyl-hexadecanoyl, iso-C17) + Glycerol 3-phosphate -> CMP + H+ + Phosphatidylglycerophosphate (15-methyl-hexadecanoyl, iso-C17) | cytosol | 2.7.8.5 | RMET_RS12085 or RMET_RS09030 | -
isoheptadecanoyl-Phosphatidylglycerophosphate phosphohydrolase | H2O + Phosphatidylglycerophosphate (15-methyl-hexadecanoyl, iso-C17) -> Phosphatidylglycerol (15-methyl-hexadecanoyl, iso-C17) + phosphate | cytosol | 3.1.3.27 | RMET_RS15275 | -
isoheptadecanoyl-CDPdiacylglycerol-serine O-phosphatidyltransferase | CDP-1,2-diisoheptadecanoylglycerol (15-methyl-hexadecanoyl, iso-C17) + L-serine -> CMP + H+ + Phosphatidylserine (15-methyl-hexadecanoyl, iso-C17) | cytosol | 2.7.8.8 | RMET_RS04610 or RMET_RS24940 | -
isoheptadecanoyl-phosphatidylserine decarboxylase | H+ + Phosphatidylserine (15-methyl-hexadecanoyl, iso-C17) -> CO2 + Phosphatidylethanolamine (15-methyl-hexadecanoyl, iso-C17) | cytosol | 4.1.1.65 | RMET_RS04605 or RMET_RS21285 | -
Glycerol-3-Phosphate Dehydrogenase (NAD) | Glycerol 3-phosphate + NAD+ <-> Dihydroxyacetone phosphate + H+ + NADH | cytosol | 1.1.1.94 | RMET_RS01300 | -
Alkaline Phosphatase | Dihydroxyacetone phosphate + H2O -> glycerone + phosphate | cytosol | 3.1.3.1 | RMET_RS19835 or RMET_RS21120 or RMET_RS21125 | -
glycerol-3-phosphate dehydrogenase (NADP) | Glycerol 3-phosphate + NADP+ -> Dihydroxyacetone phosphate + H+ + NADPH | cytosol | 1.1.1.94 | RMET_RS01300 | -
glycerol-3-phosphate dehydrogenase (ubiquinone-8) | Glycerol 3-phosphate + Ubiquinone-8 -> Dihydroxyacetone phosphate + Ubiquinol-8 | cytosol | 1.1.99.5 | RMET_RS11240 | -
glycerol-3-phosphate dehydrogenase (menaquinone-8) | Glycerol 3-phosphate + Menaquinone 8 -> Dihydroxyacetone phosphate + Menaquinol 8 | cytosol | 1.1.99.5 | RMET_RS11240 | -
glycerol-3-phosphate dehydrogenase (demethylmenaquinone-8) | 2-Demethylmenaquinone 8 + Glycerol 3-phosphate -> 2-Demethylmenaquinol 8 + Dihydroxyacetone phosphate | cytosol | 1.1.99.5 | RMET_RS11240 | -
glycerol 3 phosphate dehydrogenase FAD irreversible | FAD + Glycerol 3-phosphate -> Dihydroxyacetone phosphate + FADH2 | cytosol | - | RMET_RS11240 | -
Phosphatidylserine syntase (n-C14:0) | CDP-1,2-ditetradecanoylglycerol + L-serine -> CMP + H+ + phosphatidylserine (ditetradecanoyl, n-C14:0) | cytosol | 2.7.8.8 | RMET_RS24940 or RMET_RS04610 | -
Phosphatidylserine decarboxylase (n-C14:0) | H+ + phosphatidylserine (ditetradecanoyl, n-C14:0) -> CO2 + phosphatidylethanolamine (ditetradecanoyl, n-C14:0) | cytosol | 4.1.1.65 | RMET_RS21285 or RMET_RS04605 | -
6-carboxyhexanoate-CoA ligase | ATP + CoA + Pimelate -> AMP + Pimeloyl-CoA + Diphosphate | cytosol | 6.2.1.14 | - | -
diacylglycerol kinase (n-C12:0) | 1,2-Diacyl-sn-glycerol (didodecanoyl, n-C12:0) + ATP -> ADP + H+ + 1,2-didodecanoyl-sn-glycerol 3-phosphate | cytosol | 2.7.1.107 | RMET_RS04550 | -
diacylglycerol kinase (n-C14:0) | 1,2-Diacyl-sn-glycerol (ditetradecanoyl, n-C14:0) + ATP -> ADP + H+ + 1,2-ditetradecanoyl-sn-glycerol 3-phosphate | cytosol | 2.7.1.107 | RMET_RS04550 | -
diacylglycerol kinase (n-C14:1) | 1,2-Diacyl-sn-glycerol (ditetradec-7-enoyl, n-C14:1) + ATP -> ADP + H+ + 1,2-ditetradec-7-enoyl-sn-glycerol 3-phosphate | cytosol | 2.7.1.107 | RMET_RS04550 | -
diacylglycerol kinase (n-C16:0) | 1,2-Diacyl-sn-glycerol (dihexadecanoyl, n-C16:0) + ATP -> ADP + H+ + 1,2-dihexadecanoyl-sn-glycerol 3-phosphate | cytosol | 2.7.1.107 | RMET_RS04550 | -
diacylglycerol kinase (n-C16:1) | 1,2-Diacyl-sn-glycerol (dihexadec-9-enoyl, n-C16:1) + ATP -> ADP + H+ + 1,2-dihexadec-9-enoyl-sn-glycerol 3-phosphate | cytosol | 2.7.1.107 | RMET_RS04550 | -
diacylglycerol kinase (n-C18:0) | 1,2-Diacyl-sn-glycerol (dioctadecanoyl, n-C18:0) + ATP -> ADP + H+ + 1,2-dioctadecanoyl-sn-glycerol 3-phosphate | cytosol | 2.7.1.107 | RMET_RS04550 | -
diacylglycerol kinase (n-C18:1) | 1,2-Diacyl-sn-glycerol (dioctadec-11-enoyl, n-C18:1) + ATP -> ADP + H+ + 1,2-dioctadec-11-enoyl-sn-glycerol 3-phosphate | cytosol | 2.7.1.107 | RMET_RS04550 | -
Glycerophosphodiester Phosphodiesterase (Glycerophosphocholine) | sn-Glycero-3-phosphocholine + H2O -> Choline + Glycerol 3-phosphate + H+ | cytosol | 3.1.4.2, 3.1.4.46 | RMET_RS10260 or RMET_RS02145 or RMET_RS11065 | -
anteisoheptadecanoyl-Diacylglycerol kinase | 1,2-Dianteisoheptadecanoyl-sn-glycerol + ATP -> ADP + H+ + 1,2-dianteisoheptadecanoyl-sn-glycerol 3-phosphate (14-methyl-hexadecanoyl, anteiso-C17) | cytosol | 2.7.1.107 | RMET_RS04550 | -
anteisopentadecanoyl-Diacylglycerol kinase | 1,2-Dianteisopentadecanoyl-sn-glycerol + ATP -> ADP + H+ + 1,2-dianteisopentadecanoyl-sn-glycerol 3-phosphate (12-methyl-tetradecanoyl, anteiso-C15) | cytosol | 2.7.1.107 | RMET_RS04550 | -
isoheptadecanoyl-Diacylglycerol kinase | 1,2-Diisoheptadecanoyl-sn-glycerol + ATP -> ADP + H+ + 1,2-diisoheptadecanoyl-sn-glycerol 3-phosphate (15-methyl-hexadecanoyl, iso-C17) | cytosol | 2.7.1.107 | RMET_RS04550 | -
isohexadecanoyl-Diacylglycerol kinase | 1,2-Diisohexadecanoyl-sn-glycerol + ATP -> ADP + H+ + 1,2-diisohexadecanoyl-sn-glycerol 3-phosphate (14-methyl-pentadecanoyl, iso-C16) | cytosol | 2.7.1.107 | RMET_RS04550 | -
isopentadecanoyl-Diacylglycerol kinase | 1,2-Diisopentadecanoyl-sn-glycerol + ATP -> ADP + H+ + 1,2-diisopentadecanoyl-sn-glycerol 3-phosphate (13-methyl-tetradecanoyl, iso-C15) | cytosol | 2.7.1.107 | RMET_RS04550 | -
isotetradecanoyl-Diacylglycerol kinase | 1,2-Diisotetradecanoyl-sn-glycerol + ATP -> ADP + H+ + 1,2-diisotetradecanoyl-sn-glycerol 3-phosphate (12-methyl-tridecanoyl, iso-C14) | cytosol | 2.7.1.107 | RMET_RS04550 | -
Lysophospholipase L1 (2-acylglycerophosphoethanolamine, n-C12:0) | 1-Acyl-sn-glycero-3-phosphoethanolamine (n-C12:0) + H2O -> laurate + sn-Glycero-3-phosphoethanolamine + H+ | cytosol | 3.1.1.5 | RMET_RS29415 or RMET_RS17695 | -
Glycerophosphodiester phosphodiesterase (Glycerophosphoethanolamine) | sn-Glycero-3-phosphoethanolamine + H2O -> Ethanolamine + Glycerol 3-phosphate + H+ | cytosol | 3.1.4.46 | RMET_RS10260 or RMET_RS02145 or RMET_RS11065 | -
Lysophospholipase L1 (2-acylglycerophosphoethanolamine, n-C14:0) | 1-Acyl-sn-glycero-3-phosphoethanolamine (n-C14:0) + H2O -> sn-Glycero-3-phosphoethanolamine + H+ + tetradecanoate (n-C14:0) | cytosol | 3.1.1.5 | RMET_RS17695 or RMET_RS29415 | -
Lysophospholipase L1 (2-acylglycerophosphoethanolamine, n-C14:1) | 1-Acyl-sn-glycero-3-phosphoethanolamine (n-C14:1) + H2O -> sn-Glycero-3-phosphoethanolamine + H+ + tetradecenoate (n-C14:1) | cytosol | 3.1.1.5 | RMET_RS29415 or RMET_RS17695 | -
Lysophospholipase L1 (2-acylglycerophosphoethanolamine, n-C16:0) | 1-Acyl-sn-glycero-3-phosphoethanolamine (n-C16:0) + H2O -> sn-Glycero-3-phosphoethanolamine + H+ + Hexadecanoate (n-C16:0) | cytosol | 3.1.1.5 | RMET_RS29415 or RMET_RS17695 | -
Lysophospholipase L1 (2-acylglycerophosphoethanolamine, n-C16:1) | 1-Acyl-sn-glycero-3-phosphoethanolamine (n-C16:1) + H2O -> sn-Glycero-3-phosphoethanolamine + H+ + Hexadecenoate (n-C16:1) | cytosol | 3.1.1.5 | RMET_RS29415 or RMET_RS17695 | -
Lysophospholipase L1 (2-acylglycerophosphoethanolamine, n-C18:0) | 1-Acyl-sn-glycero-3-phosphoethanolamine (n-C18:0) + H2O -> sn-Glycero-3-phosphoethanolamine + H+ + octadecanoate (n-C18:0) | cytosol | 3.1.1.5 | RMET_RS29415 or RMET_RS17695 | -
Lysophospholipase L1 (2-acylglycerophosphoethanolamine, n-C18:1) | 1-Acyl-sn-glycero-3-phosphoethanolamine (n-C18:1) + H2O -> sn-Glycero-3-phosphoethanolamine + H+ + octadecenoate (n-C18:1) | cytosol | 3.1.1.5 | RMET_RS29415 or RMET_RS17695 | -
Lysophospholipase L1 (2-acylglycerophosphoglycerol, n-C12:0) | 1-Acyl-sn-glycero-3-phosphoglycerol (n-C12:0) + H2O -> laurate + Glycerophosphoglycerol + H+ | cytosol | 3.1.1.5 | RMET_RS29415 or RMET_RS17695 | -
Glycerophosphodiester phosphodiesterase (Glycerophosphoglycerol) | Glycerophosphoglycerol + H2O -> Glycerol 3-phosphate + Glycerol + H+ | cytosol | 3.1.4.46 | RMET_RS11065 or RMET_RS02145 or RMET_RS10260 | -
Lysophospholipase L1 (2-acylglycerophosphoglycerol, n-C14:0) | 1-Acyl-sn-glycero-3-phosphoglycerol (n-C14:0) + H2O -> Glycerophosphoglycerol + H+ + tetradecanoate (n-C14:0) | cytosol | 3.1.1.5 | RMET_RS17695 or RMET_RS29415 | -
Lysophospholipase L1 (2-acylglycerophosphoglycerol, n-C14:1) | 1-Acyl-sn-glycero-3-phosphoglycerol (n-C14:1) + H2O -> Glycerophosphoglycerol + H+ + tetradecenoate (n-C14:1) | cytosol | 3.1.1.5 | RMET_RS29415 or RMET_RS17695 | -
Lysophospholipase L1 (2-acylglycerophosphoglycerol, n-C16:0) | 1-Acyl-sn-glycero-3-phosphoglycerol (n-C16:0) + H2O -> Glycerophosphoglycerol + H+ + Hexadecanoate (n-C16:0) | cytosol | 3.1.1.5 | RMET_RS29415 or RMET_RS17695 | -
Lysophospholipase L1 (2-acylglycerophosphoglycerol, n-C16:1) | 1-Acyl-sn-glycero-3-phosphoglycerol (n-C16:1) + H2O -> Glycerophosphoglycerol + H+ + Hexadecenoate (n-C16:1) | cytosol | 3.1.1.5 | RMET_RS17695 or RMET_RS29415 | -
Lysophospholipase L1 (2-acylglycerophosphoglycerol, n-C18:0) | 1-Acyl-sn-glycero-3-phosphoglycerol (n-C18:0) + H2O -> Glycerophosphoglycerol + H+ + octadecanoate (n-C18:0) | cytosol | 3.1.1.5 | RMET_RS29415 or RMET_RS17695 | -
Lysophospholipase L1 (2-acylglycerophosphoglycerol, n-C18:1) | 1-Acyl-sn-glycero-3-phosphoglycerol (n-C18:1) + H2O -> Glycerophosphoglycerol + H+ + octadecenoate (n-C18:1) | cytosol | 3.1.1.5 | RMET_RS29415 or RMET_RS17695 | -
Lysophospholipase L2 (2-acylglycerophosphotidate, n-C12:0) | 2-dodecanoyl-sn-glycerol 3-phosphate + H2O -> laurate + Glycerol 3-phosphate + 2 H+ | cytosol | 3.1.1.5 | RMET_RS29415 or RMET_RS17695 | -
Lysophospholipase L2 (2-acylglycerophosphotidate, n-C14:0) | 2-tetradecanoyl-sn-glycerol 3-phosphate + H2O -> Glycerol 3-phosphate + 2 H+ + tetradecanoate (n-C14:0) | cytosol | 3.1.1.5 | RMET_RS29415 or RMET_RS17695 | -
Lysophospholipase L2 (2-acylglycerophosphotidate, n-C14:1) | 2-tetradec-7-enoyl-sn-glycerol 3-phosphate + H2O -> Glycerol 3-phosphate + 2 H+ + tetradecenoate (n-C14:1) | cytosol | 3.1.1.5 | RMET_RS29415 or RMET_RS17695 | -
Lysophospholipase L2 (2-acylglycerophosphotidate, n-C16:0) | 2-hexadecanoyl-sn-glycerol 3-phosphate + H2O -> Glycerol 3-phosphate + 2 H+ + Hexadecanoate (n-C16:0) | cytosol | 3.1.1.5 | RMET_RS29415 or RMET_RS17695 | -
Lysophospholipase L2 (2-acylglycerophosphotidate, n-C16:1) | 2-hexadec-9-enoyl-sn-glycerol 3-phosphate + H2O -> Glycerol 3-phosphate + 2 H+ + Hexadecenoate (n-C16:1) | cytosol | 3.1.1.5 | RMET_RS29415 or RMET_RS17695 | -
Lysophospholipase L2 (2-acylglycerophosphotidate, n-C18:0) | 2-octadecanoyl-sn-glycerol 3-phosphate + H2O -> Glycerol 3-phosphate + 2 H+ + octadecanoate (n-C18:0) | cytosol | 3.1.1.5 | RMET_RS29415 or RMET_RS17695 | -
Lysophospholipase L2 (2-acylglycerophosphotidate, n-C18:1) | 2-octadec-11-enoyl-sn-glycerol 3-phosphate + H2O -> Glycerol 3-phosphate + 2 H+ + octadecenoate (n-C18:1) | cytosol | 3.1.1.5 | RMET_RS17695 or RMET_RS29415 | -
Lysophospholipase L2 (2-acylglycerophosphoethanolamine, n-C12:0) | 2-Acyl-sn-glycero-3-phosphoethanolamine (n-C12:0) + H2O -> laurate + sn-Glycero-3-phosphoethanolamine + H+ | cytosol | 3.1.1.5 | RMET_RS17695 or RMET_RS29415 | -
Lysophospholipase L2 (2-acylglycerophosphoethanolamine, n-C14:0) | 2-Acyl-sn-glycero-3-phosphoethanolamine (n-C14:0) + H2O -> sn-Glycero-3-phosphoethanolamine + H+ + tetradecanoate (n-C14:0) | cytosol | 3.1.1.5 | RMET_RS17695 or RMET_RS29415 | -
Lysophospholipase L2 (2-acylglycerophosphoethanolamine, n-C14:1) | 2-Acyl-sn-glycero-3-phosphoethanolamine (n-C14:1) + H2O -> sn-Glycero-3-phosphoethanolamine + H+ + tetradecenoate (n-C14:1) | cytosol | 3.1.1.5 | RMET_RS29415 or RMET_RS17695 | -
Lysophospholipase L2 (2-acylglycerophosphoethanolamine, n-C16:0) | 2-Acyl-sn-glycero-3-phosphoethanolamine (n-C16:0) + H2O -> sn-Glycero-3-phosphoethanolamine + H+ + Hexadecanoate (n-C16:0) | cytosol | 3.1.1.5 | RMET_RS29415 or RMET_RS17695 | -
Lysophospholipase L2 (2-acylglycerophosphoethanolamine, n-C16:1) | 2-Acyl-sn-glycero-3-phosphoethanolamine (n-C16:1) + H2O -> sn-Glycero-3-phosphoethanolamine + H+ + Hexadecenoate (n-C16:1) | cytosol | 3.1.1.5 | RMET_RS29415 or RMET_RS17695 | -
Lysophospholipase L2 (2-acylglycerophosphoethanolamine, n-C18:0) | 2-Acyl-sn-glycero-3-phosphoethanolamine (n-C18:0) + H2O -> sn-Glycero-3-phosphoethanolamine + H+ + octadecanoate (n-C18:0) | cytosol | 3.1.1.5 | RMET_RS17695 or RMET_RS29415 | -
Lysophospholipase L2 (2-acylglycerophosphoethanolamine, n-C18:1) | 2-Acyl-sn-glycero-3-phosphoethanolamine (n-C18:1) + H2O -> sn-Glycero-3-phosphoethanolamine + H+ + octadecenoate (n-C18:1) | cytosol | 3.1.1.5 | RMET_RS17695 or RMET_RS29415 | -
Lysophospholipase L2 (2-acylglycerophosphoglycerol, n-C12:0) | 2-Acyl-sn-glycero-3-phosphoglycerol (n-C12:0) + H2O -> laurate + Glycerophosphoglycerol + H+ | cytosol | 3.1.1.5 | RMET_RS29415 or RMET_RS17695 | -
Lysophospholipase L2 (2-acylglycerophosphoglycerol, n-C14:0) | 2-Acyl-sn-glycero-3-phosphoglycerol (n-C14:0) + H2O -> Glycerophosphoglycerol + H+ + tetradecanoate (n-C14:0) | cytosol | 3.1.1.5 | RMET_RS17695 or RMET_RS29415 | -
Lysophospholipase L2 (2-acylglycerophosphoglycerol, n-C14:1) | 2-Acyl-sn-glycero-3-phosphoglycerol (n-C14:1) + H2O -> Glycerophosphoglycerol + H+ + tetradecenoate (n-C14:1) | cytosol | 3.1.1.5 | RMET_RS17695 or RMET_RS29415 | -
Lysophospholipase L2 (2-acylglycerophosphoglycerol, n-C16:0) | 2-Acyl-sn-glycero-3-phosphoglycerol (n-C16:0) + H2O -> Glycerophosphoglycerol + H+ + Hexadecanoate (n-C16:0) | cytosol | 3.1.1.5 | RMET_RS17695 or RMET_RS29415 | -
Lysophospholipase L2 (2-acylglycerophosphoglycerol, n-C16:1) | 2-Acyl-sn-glycero-3-phosphoglycerol (n-C16:1) + H2O -> Glycerophosphoglycerol + H+ + Hexadecenoate (n-C16:1) | cytosol | 3.1.1.5 | RMET_RS17695 or RMET_RS29415 | -
Lysophospholipase L2 (2-acylglycerophosphoglycerol, n-C18:0) | 2-Acyl-sn-glycero-3-phosphoglycerol (n-C18:0) + H2O -> Glycerophosphoglycerol + H+ + octadecanoate (n-C18:0) | cytosol | 3.1.1.5 | RMET_RS29415 or RMET_RS17695 | -
Lysophospholipase L2 (2-acylglycerophosphoglycerol, n-C18:1) | 2-Acyl-sn-glycero-3-phosphoglycerol (n-C18:1) + H2O -> Glycerophosphoglycerol + H+ + octadecenoate (n-C18:1) | cytosol | 3.1.1.5 | RMET_RS17695 or RMET_RS29415 | -